L-valine biosynthesis in Collimonas arenae

Class: Amino-acid biosynthesis. Proteins placed by automatic annotation (unreviewed entries).

Sub-pathway: L-valine from pyruvate
Step 1 of 4: acetolactate synthase (EC 2.2.1.6). Genes: LT85_3507 (A0A0A1FFX6), LT85_3506 (A0A0A1FG64), ilvN (CAter282_3207, A0A127PT66), ilvB (CAter282_3208, A0A127QLJ2)
  2 pyruvate + H(+) = (2S)-2-acetolactate + CO2 [RHEA:25249]
Step 2 of 4: ketol-acid reductoisomerase (NADP(+)) (EC 1.1.1.86); ketol-acid reductoisomerase [NAD(P)(+)] (EC 1.1.1.383). Genes: ilvC (LT85_3505, A0A0A1FD35), ilvC (CAter282_3206, A0A127QLJ8)
  (2R)-2,3-dihydroxy-3-methylbutanoate + NADP(+) = (2S)-2-acetolactate + NADPH + H(+) [RHEA:22068]
  (2R,3R)-2,3-dihydroxy-3-methylpentanoate + NADP(+) = (S)-2-ethyl-2-hydroxy-3-oxobutanoate + NADPH + H(+) [RHEA:13493]
Step 3 of 4: dihydroxy-acid dehydratase (EC 4.2.1.9). Genes: ilvD (LT85_3042, A0A0A1FEI1), ilvD (CAter282_2741, A0A127QK64)
  (2R)-2,3-dihydroxy-3-methylbutanoate = 3-methyl-2-oxobutanoate + H2O [RHEA:24809]
  (2R,3R)-2,3-dihydroxy-3-methylpentanoate = (S)-3-methyl-2-oxopentanoate + H2O [RHEA:27694]
Step 4 of 4: branched-chain-amino-acid transaminase (EC 2.6.1.42). Genes: ilvE (LT85_4334, A0A0A1FKP1), ilvE (CAter282_3864, A0A127QNI2)
  L-leucine + 2-oxoglutarate = 4-methyl-2-oxopentanoate + L-glutamate [RHEA:18321]
  L-isoleucine + 2-oxoglutarate = (S)-3-methyl-2-oxopentanoate + L-glutamate [RHEA:24801]
  L-valine + 2-oxoglutarate = 3-methyl-2-oxobutanoate + L-glutamate [RHEA:24813]
